Organism: Jeotgalibacillus proteolyticus. Proteins placed by automatic annotation (unreviewed entries).

Sub-pathway: XMP from IMP
Step 1 of 1: IMP dehydrogenase (EC 1.1.1.205). Genes: guaB (C4B60_21165, A0A2S5G660)
  IMP + NAD(+) + H2O = XMP + NADH + H(+) [RHEA:11708]

Pathway: XMP biosynthesis via de novo pathway (purine metabolism) in Jeotgalibacillus proteolyticus.
